Predicted complex BTN3A1-BTN3A2-BTN3A3-TAOK3
Organism: Homo sapiens
Complex Portal accession: CPX-25053

Components:
BTN3A3 (Butyrophilin subfamily 3 member A3, UniProt O00478)
BTN3A1 (Butyrophilin subfamily 3 member A1, UniProt O00481)
BTN3A2 (Butyrophilin subfamily 3 member A2, UniProt P78410)
TAOK3 (Serine/threonine-protein kinase TAO3, UniProt Q9H2K8)

hu.MAP: huMAP3_05387.1
Evidence: machine learning method evidence used in automatic assertion (ECO:0008004)